1-deoxy-D-xylulose 5-phosphate biosynthesis in Pseudomonas thivervalensis

Class: Metabolic intermediate biosynthesis. Proteins placed by automatic annotation (unreviewed entries).

Sub-pathway: 1-deoxy-D-xylulose 5-phosphate from D-glyceraldehyde 3-phosphate and pyruvate
Step 1 of 1: 1-deoxy-D-xylulose-5-phosphate synthase (EC 2.2.1.7). Genes: dxs (CEQ51_25090, A0A2Z4ZHP5)
  D-glyceraldehyde 3-phosphate + pyruvate + H(+) = 1-deoxy-D-xylulose 5-phosphate + CO2 [RHEA:12605]
